Organism: Spirodela polyrhiza
Source: MapMan bin assignment (PLAZA 5.0)

Genes assigned to this bin (3):
- Spipo19G0027400
- Spipo3G0061200
- Spipo3G0099600

MapMan bin: Photosynthesis > photophosphorylation > photosystem II > LHC-II complex > component LHCb1/2/3
Identifier: 1.1.1.1.1
Parent bin: Photosynthesis > photophosphorylation > photosystem II > LHC-II complex
